Pathway: Phenylalanine metabolism - Metallosphaera hakonensis JCM 8857 = DSM 7519
KEGG pathway mhk00360
Organism: Metallosphaera hakonensis JCM 8857 = DSM 7519 (Prokaryotes > Archaea > Thermoproteota > Metallosphaera)
Projected from a reference pathway through KEGG orthologs, so not all of it need apply to this organism.
Class: Metabolism > Amino acid metabolism

Reactions
- trans-Cinnamate => cis-3-(3-Carboxyethenyl)-3,5-cyclohexadiene-1,2-diol. trans-Cinnamate + Oxygen + NADH + H+ <=> cis-3-(3-Carboxyethenyl)-3,5-cyclohexadiene-1,2-diol + NAD+ (R06783, EC 1.14.12.19). Catalysed by 3-phenylpropionate/trans-cinnamate dioxygenase ferredoxin reductase component: DFR87_05115.
- Phenylacetic acid => Phenylacetyl-CoA. ATP + Phenylacetic acid + CoA <=> AMP + Diphosphate + Phenylacetyl-CoA (R02539, EC 6.2.1.30). Catalysed by phenylacetate-CoA ligase: DFR87_04385.
- 2-(1,2-Epoxy-1,2-dihydrophenyl)acetyl-CoA <=> 2-Oxepin-2(3H)-ylideneacetyl-CoA (R09837, EC 5.3.3.18). Catalysed by 2-(1,2-epoxy-1,2-dihydrophenyl)acetyl-CoA isomerase: DFR87_04350.
- 3-Oxo-5,6-dehydrosuberyl-CoA => 5-Carboxy-2-pentenoyl-CoA. 3-Oxo-5,6-dehydrosuberyl-CoA + CoA <=> 5-Carboxy-2-pentenoyl-CoA + Acetyl-CoA (R09839, EC 2.3.1.223). Catalysed by 2-(1,2-epoxy-1,2-dihydrophenyl)acetyl-CoA isomerase: DFR87_04350.
- 5-Carboxy-2-pentenoyl-CoA => (3S)-3-Hydroxyadipyl-CoA. 5-Carboxy-2-pentenoyl-CoA + H2O <=> (3S)-3-Hydroxyadipyl-CoA (R06942, EC 4.2.1.17). Catalysed by enoyl-CoA hydratase: DFR87_04345.
- Phenylpropanoate => cis-3-(Carboxy-ethyl)-3,5-cyclo-hexadiene-1,2-diol. Phenylpropanoate + Oxygen + NADH + H+ <=> cis-3-(Carboxy-ethyl)-3,5-cyclo-hexadiene-1,2-diol + NAD+ (R06782, EC 1.14.12.19). Catalysed by 3-phenylpropionate/trans-cinnamate dioxygenase ferredoxin reductase component: DFR87_05115.
- Phenylacetyl-CoA => Phenylacetic acid. Phenylacetyl-CoA + H2O <=> Phenylacetic acid + CoA (R09840, EC 3.1.2.-). Catalysed by acyl-CoA thioesterase: DFR87_05435.
- Phenylpyruvate <=> L-Phenylalanine. L-Phenylalanine + 2-Oxoglutarate <=> Phenylpyruvate + L-Glutamate (R00694, EC 2.6.1.1, 2.6.1.9). Catalysed by aspartate aminotransferase: DFR87_10255; histidinol-phosphate aminotransferase: hisC (DFR87_08795).
